Organism: Thalassovita mangrovi. Proteins placed by automatic annotation (unreviewed entries).

Sub-pathway: D-glyceraldehyde 3-phosphate and glycerone phosphate from D-glucose
Step 2 of 4: glucose-6-phosphate isomerase (EC 5.3.1.9). Genes: pgi (GR167_01705, A0A6L8LE98)
  alpha-D-glucose 6-phosphate = beta-D-fructose 6-phosphate [RHEA:11816]
Step 4 of 4: fructose-bisphosphate aldolase (EC 4.1.2.13). Genes: GR167_17315 (A0A6L8LVC0)
  beta-D-fructose 1,6-bisphosphate = D-glyceraldehyde 3-phosphate + dihydroxyacetone phosphate [RHEA:14729]

Sub-pathway: D-glyceraldehyde 3-phosphate from glycerone phosphate
Step 1 of 1: triose-phosphate isomerase (EC 5.3.1.1). Genes: tpiA (GR167_10550, A0A6L8LIB2)
  D-glyceraldehyde 3-phosphate = dihydroxyacetone phosphate [RHEA:18585]

Sub-pathway: pyruvate from D-glyceraldehyde 3-phosphate
Step 2 of 5: phosphoglycerate kinase (EC 2.7.2.3). Genes: pgk (GR167_02390, A0A6L8LDX4)
  (2R)-3-phosphoglycerate + ATP = (2R)-3-phospho-glyceroyl phosphate + ADP [RHEA:14801]
Step 3 of 5: phosphoglycerate mutase (2,3-diphosphoglycerate-dependent) (EC 5.4.2.11); phosphoglycerate mutase (2,3-diphosphoglycerate-independent) (EC 5.4.2.12). Genes: gpmI (GR167_06880, A0A6L8LG17)
  (2R)-2-phosphoglycerate = (2R)-3-phosphoglycerate [RHEA:15901]
Step 4 of 5: phosphopyruvate hydratase (EC 4.2.1.11). Genes: eno (GR167_01690, A0A6L8LHX1)
  (2R)-2-phosphoglycerate = phosphoenolpyruvate + H2O [RHEA:10164]
Step 5 of 5: pyruvate kinase (EC 2.7.1.40). Genes: pyk (GR167_12325, A0A6L8LJF3)
  pyruvate + ATP = phosphoenolpyruvate + ADP + H(+) [RHEA:18157]

Not placed at a step:
Other members. Genes: GR167_02395 (A0A6L8LLY9)

Pathway: glycolysis (carbohydrate degradation) in Thalassovita mangrovi.
